Organism: Desulfotalea psychrophila LSv54, genome GCF_000025945.1 (Thermodesulfobacteriota); 7 of 9 orthologous groups of one pathway present.

- LpxA, Acyl-[acyl carrier protein]--UDP-N-acetylglucosamine O-acyltransferase (COG1043; EC 2.3.1.129): DP_RS00125 (WP_011187274.1, 206 aa), DP_RS14895 (WP_041278089.1, 266 aa)
- LpxC, UDP-3-O-acyl-N-acetylglucosamine deacetylase (COG0774; EC 3.5.1.108): DP_RS09925 (WP_011189180.1, 330 aa)
- LpxD, UDP-3-O-[3-hydroxymyristoyl] glucosamine N-acyltransferase (COG1044; EC 2.3.1.191): DP_RS14905 (WP_041278880.1, 345 aa)
- LpxB, Lipid A disaccharide synthetase (COG0763; EC 2.4.1.182): DP_RS09910 (WP_011189177.1, 386 aa)
- LpxK, Tetraacyldisaccharide-1-P 4'-kinase (Lipid A 4'-kinase) (COG1663; EC 2.7.1.130): DP_RS09920 (WP_011189179.1, 348 aa)
- KdsA, 3-deoxy-D-manno-octulosonic acid (KDO) 8-phosphate synthase (COG2877; EC 2.5.1.55): DP_RS03905 (WP_011188010.1, 280 aa)
- KdtA, 3-deoxy-D-manno-octulosonic-acid transferase (COG1519; EC 2.4.99.12;EC 2.4.99.13): DP_RS08670 (WP_041277814.1, 391 aa), DP_RS14275 (WP_156792321.1, 429 aa)
Not found in this genome: KdsB (COG1212), LpxP (COG1560)

Pathway or system: Lipid A biosynthesis.
